Cell Envelope Biosynthesis in Clostridium aminophilum DSM 10710
Subsystem of EMBL GEMs Clostridium aminophilum DSM 10710, a genome-scale metabolic model of Clostridium aminophilum DSM 10710. It holds 109 reactions and 38 genes.
The model file names no subsystems; reactions are grouped by the subsystem or pathway that their identifiers have in BiGG, VMH, KEGG or MetaCyc, so a group may be only a fragment of its pathway.

1. 3-oxoacyl-[acyl-carrier-protein] reductase (n-C4:0) (3OAR40), EC 1.1.1.100
   Acetoacetyl-ACP + H+ + NADPH <=> (3R)-3-Hydroxyacyl-[acyl-carrier protein] + NADP+  (cytosol)
   Genes: WP_031471300.1 or WP_031472581.1 or WP_031474052.1 or WP_081844058.1

2. 3-hydroxyacyl-[acyl-carrier-protein] dehydratase (n-C4:0) (3HAD40), EC 4.2.1.58
   (3R)-3-Hydroxyacyl-[acyl-carrier protein] => But-2-enoyl-[acyl-carrier protein] + H2O  (cytosol)
   Genes: WP_031471298.1

3. Enoyl-[acyl-carrier-protein] reductase (NADH) (n-C4:0) (EAR40x), EC 2.3.1.-
   But-2-enoyl-[acyl-carrier protein] + H+ + NADH => Butyryl-ACP (n-C4:0ACP) + NAD+  (cytosol)
   Genes: WP_031471302.1

4. 3-oxoacyl-[acyl-carrier-protein] synthase (n-C6:0) (3OAS60), EC 2.3.1.86
   Butyryl-ACP (n-C4:0ACP) + H+ + Malonyl-[acyl-carrier protein] => 3-Oxohexanoyl-[acyl-carrier protein] + Acyl carrier protein + CO2  (cytosol)
   Genes: WP_031471299.1 or WP_031471303.1

5. 3-oxoacyl-[acyl-carrier-protein] reductase (n-C6:0) (3OAR60), EC 2.3.1.86
   3-Oxohexanoyl-[acyl-carrier protein] + H+ + NADPH <=> (R)-3-Hydroxyhexanoyl-[acyl-carrier protein] + NADP+  (cytosol)
   Genes: WP_031471300.1 or WP_031472581.1 or WP_031474052.1 or WP_081844058.1

6. 3-hydroxyacyl-[acyl-carrier-protein] dehydratase (n-C6:0) (3HAD60), EC 4.2.1.59
   (R)-3-Hydroxyhexanoyl-[acyl-carrier protein] => H2O + Trans-Hex-2-enoyl-[acyl-carrier protein]  (cytosol)
   Genes: WP_031471298.1

7. Enoyl-[acyl-carrier-protein] reductase (NADH) (n-C6:0) (EAR60x), EC 2.3.1.-
   H+ + NADH + Trans-Hex-2-enoyl-[acyl-carrier protein] => Hexanoyl-ACP (n-C6:0ACP) + NAD+  (cytosol)
   Genes: WP_031471302.1

8. 3-oxoacyl-[acyl-carrier-protein] synthase (n-C8:0) (3OAS80), EC 2.3.1.86
   H+ + Hexanoyl-ACP (n-C6:0ACP) + Malonyl-[acyl-carrier protein] => 3-Oxooctanoyl-[acyl-carrier protein] + Acyl carrier protein + CO2  (cytosol)
   Genes: WP_031471299.1 or WP_031471303.1

9. 3-oxoacyl-[acyl-carrier-protein] reductase (n-C8:0) (3OAR80), EC 2.3.1.86
   3-Oxooctanoyl-[acyl-carrier protein] + H+ + NADPH <=> (R)-3-Hydroxyoctanoyl-[acyl-carrier protein] + NADP+  (cytosol)
   Genes: WP_031471300.1 or WP_031472581.1 or WP_031474052.1 or WP_081844058.1

10. 3-hydroxyacyl-[acyl-carrier-protein] dehydratase (n-C8:0) (3HAD80), EC 4.2.1.59
   (R)-3-Hydroxyoctanoyl-[acyl-carrier protein] => H2O + Trans-Oct-2-enoyl-[acyl-carrier protein]  (cytosol)
   Genes: WP_031471298.1

11. Enoyl-[acyl-carrier-protein] reductase (NADH) (n-C8:0) (EAR80x), EC 2.3.1.-
   H+ + NADH + Trans-Oct-2-enoyl-[acyl-carrier protein] => NAD+ + Octanoyl-ACP (n-C8:0ACP)  (cytosol)
   Genes: WP_031471302.1

12. 3-oxoacyl-[acyl-carrier-protein] synthase (n-C10:0) (3OAS100), EC 2.3.1.86
   H+ + Malonyl-[acyl-carrier protein] + Octanoyl-ACP (n-C8:0ACP) => 3-Oxodecanoyl-[acyl-carrier protein] + Acyl carrier protein + CO2  (cytosol)
   Genes: WP_031471299.1 or WP_031471303.1

13. 3-oxoacyl-[acyl-carrier-protein] reductase (n-C10:0) (3OAR100), EC 2.3.1.86
   3-Oxodecanoyl-[acyl-carrier protein] + H+ + NADPH <=> (R)-3-Hydroxydecanoyl-[acyl-carrier protein] + NADP+  (cytosol)
   Genes: WP_031471300.1 or WP_031472581.1 or WP_031474052.1 or WP_081844058.1

14. 3-hydroxyacyl-[acyl-carrier-protein] dehydratase (n-C10:0) (3HAD100), EC 4.2.1.59
   (R)-3-Hydroxydecanoyl-[acyl-carrier protein] => H2O + Trans-Dec-2-enoyl-[acyl-carrier protein]  (cytosol)
   Genes: WP_031471298.1

15. Enoyl-[acyl-carrier-protein] reductase (NADH) (n-C10:0) (EAR100x), EC 2.3.1.-
   H+ + NADH + Trans-Dec-2-enoyl-[acyl-carrier protein] => Decanoyl-ACP (n-C10:0ACP) + NAD+  (cytosol)
   Genes: WP_031471302.1

16. 3-oxoacyl-[acyl-carrier-protein] synthase (n-C12:0) (3OAS120), EC 2.3.1.86
   Decanoyl-ACP (n-C10:0ACP) + H+ + Malonyl-[acyl-carrier protein] => 3-Oxododecanoyl-[acyl-carrier protein] + Acyl carrier protein + CO2  (cytosol)
   Genes: WP_031471299.1 or WP_031471303.1

17. 3-oxoacyl-[acyl-carrier-protein] reductase (n-C12:0) (3OAR120), EC 2.3.1.86
   3-Oxododecanoyl-[acyl-carrier protein] + H+ + NADPH <=> (R)-3-Hydroxydodecanoyl-[acyl-carrier protein] + NADP+  (cytosol)
   Genes: WP_031471300.1 or WP_031472581.1 or WP_031474052.1 or WP_081844058.1

18. 3-hydroxyacyl-[acyl-carrier-protein] dehydratase (n-C12:0) (3HAD120), EC 4.2.1.59
   (R)-3-Hydroxydodecanoyl-[acyl-carrier protein] => H2O + Trans-Dodec-2-enoyl-[acyl-carrier protein]  (cytosol)
   Genes: WP_031471298.1

19. Enoyl-[acyl-carrier-protein] reductase (NADH) (n-C12:0) (EAR120x), EC 2.3.1.-
   H+ + NADH + Trans-Dodec-2-enoyl-[acyl-carrier protein] => Dodecanoyl-ACP (n-C12:0ACP) + NAD+  (cytosol)
   Genes: WP_031471302.1

20. 3-oxoacyl-[acyl-carrier-protein] synthase (n-C14:0) (3OAS140), EC 2.3.1.86
   Dodecanoyl-ACP (n-C12:0ACP) + H+ + Malonyl-[acyl-carrier protein] => 3-Oxotetradecanoyl-[acyl-carrier protein] + Acyl carrier protein + CO2  (cytosol)
   Genes: WP_031471299.1 or WP_031471303.1

21. 3-oxoacyl-[acyl-carrier-protein] reductase (n-C14:0) (3OAR140), EC 2.3.1.86
   3-Oxotetradecanoyl-[acyl-carrier protein] + H+ + NADPH <=> (R)-3-Hydroxytetradecanoyl-[acyl-carrier protein] + NADP+  (cytosol)
   Genes: WP_031471300.1 or WP_031472581.1 or WP_031474052.1 or WP_081844058.1

22. 3-hydroxyacyl-[acyl-carrier-protein] dehydratase (n-C14:0) (3HAD140), EC 4.2.1.59
   (R)-3-Hydroxytetradecanoyl-[acyl-carrier protein] => H2O + Trans-Tetradec-2-enoyl-[acyl-carrier protein]  (cytosol)
   Genes: WP_031471298.1

23. Enoyl-[acyl-carrier-protein] reductase (NADH) (n-C14:0) (EAR140x), EC 2.3.1.-
   H+ + NADH + Trans-Tetradec-2-enoyl-[acyl-carrier protein] => Myristoyl-ACP (n-C14:0ACP) + NAD+  (cytosol)
   Genes: WP_031471302.1

24. 3-oxoacyl-[acyl-carrier-protein] synthase (n-C16:0) (3OAS160), EC 2.3.1.86
   H+ + Malonyl-[acyl-carrier protein] + Myristoyl-ACP (n-C14:0ACP) => 3-Oxohexadecanoyl-[acyl-carrier protein] + Acyl carrier protein + CO2  (cytosol)
   Genes: WP_031471299.1 or WP_031471303.1

25. 3-oxoacyl-[acyl-carrier-protein] reductase (n-C16:0) (3OAR160), EC 2.3.1.86
   3-Oxohexadecanoyl-[acyl-carrier protein] + H+ + NADPH <=> R-3-hydroxypalmitoyl-[acyl-carrier protein] + NADP+  (cytosol)
   Genes: WP_031471300.1 or WP_031472581.1 or WP_031474052.1 or WP_081844058.1

26. 3-hydroxyacyl-[acyl-carrier-protein] dehydratase (n-C16:0) (3HAD160), EC 4.2.1.59
   R-3-hydroxypalmitoyl-[acyl-carrier protein] => H2O + Trans-Hexadec-2-enoyl-[acyl-carrier protein]  (cytosol)
   Genes: WP_031471298.1

27. Enoyl-[acyl-carrier-protein] reductase (NADH) (n-C16:0) (EAR160x), EC 1.3.1.9
   H+ + NADH + Trans-Hexadec-2-enoyl-[acyl-carrier protein] => NAD+ + Palmitoyl-ACP (n-C16:0ACP)  (cytosol)
   Genes: WP_031471302.1

28. 3-oxoacyl-[acyl-carrier-protein] synthase (n-C18:0) (3OAS180), EC 2.3.1.41
   H+ + Malonyl-[acyl-carrier protein] + Palmitoyl-ACP (n-C16:0ACP) => 3-Oxooctadecanoyl-[acyl-carrier protein] + Acyl carrier protein + CO2  (cytosol)
   Genes: WP_031471299.1 or WP_031471303.1

29. 3-oxoacyl-[acyl-carrier-protein] reductase (n-C18:0) (3OAR180), EC 1.1.1.100
   3-Oxooctadecanoyl-[acyl-carrier protein] + H+ + NADPH <=> (R)-3-Hydroxyoctadecanoyl-[acyl-carrier protein] + NADP+  (cytosol)
   Genes: WP_031471300.1 or WP_031472581.1 or WP_031474052.1 or WP_081844058.1

30. 3-hydroxyacyl-[acyl-carrier-protein] dehydratase (n-C18:0) (3HAD180), EC 4.2.1.61
   (R)-3-Hydroxyoctadecanoyl-[acyl-carrier protein] => H2O + Trans-octadec-2-enoyl-[acyl-carrier protein]  (cytosol)
   Genes: WP_031471298.1

31. Enoyl-[acyl-carrier-protein] reductase (NADH) (n-C18:0) (EAR180x), EC 1.3.1.9
   H+ + NADH + Trans-octadec-2-enoyl-[acyl-carrier protein] => NAD+ + Octadecanoyl-ACP (n-C18:0ACP)  (cytosol)
   Genes: WP_031471302.1

32. Acyl-[acyl-carrier-protein] synthetase (n-C14:0) (AACPS1), EC 6.2.1.20
   Acyl carrier protein + ATP + Tetradecanoate (n-C14:0) => AMP + Myristoyl-ACP (n-C14:0ACP) + Diphosphate  (cytosol)

33. Acyl-[acyl-carrier-protein] synthetase  (n-C14:1) (AACPS2), EC 6.2.1.20
   Acyl carrier protein + ATP + Tetradecenoate (n-C14:1) => AMP + Diphosphate + Cis-tetradec-7-enoyl-[acyl-carrier protein] (n-C14:1)  (cytosol)

34. 3-oxoacyl-[acyl-carrier-protein] synthase (n-C16:1) (3OAS161), EC 2.3.1.41
   H+ + Malonyl-[acyl-carrier protein] + Cis-tetradec-7-enoyl-[acyl-carrier protein] (n-C14:1) => 3-oxo-cis-palm-9-eoyl-[acyl-carrier protein] + Acyl carrier protein + CO2  (cytosol)
   Genes: WP_031471299.1 or WP_031471303.1

35. 3-oxoacyl-[acyl-carrier-protein] reductase (n-C16:1) (3OAR161), EC 1.1.1.100
   3-oxo-cis-palm-9-eoyl-[acyl-carrier protein] + H+ + NADPH => (R)-3-hydroxy-cis-palm-9-eoyl-[acyl-carrier protein] + NADP+  (cytosol)
   Genes: WP_031471300.1 or WP_031472581.1 or WP_031474052.1 or WP_081844058.1

36. 3-hydroxyacyl-[acyl-carrier-protein] dehydratase (n-C16:1) (3HAD161), EC 4.2.1.61
   (R)-3-hydroxy-cis-palm-9-eoyl-[acyl-carrier protein] => H2O + Trans-3-cis-9-palmitoleoyl-[acyl-carrier protein]  (cytosol)
   Genes: WP_031471298.1

37. Enoyl-[acyl-carrier-protein] reductase (NADH) (n-C16:1) (EAR161x), EC 1.3.1.9
   H+ + NADH + Trans-3-cis-9-palmitoleoyl-[acyl-carrier protein] => Cis-hexadec-9-enoyl-[acyl-carrier protein] (n-C16:1) + NAD+  (cytosol)
   Genes: WP_031471302.1

38. 3-oxoacyl-[acyl-carrier-protein] synthase (n-C18:1) (3OAS181), EC 2.3.1.179
   H+ + Cis-hexadec-9-enoyl-[acyl-carrier protein] (n-C16:1) + Malonyl-[acyl-carrier protein] => 3-oxo-cis-vacc-11-enoyl-[acyl-carrier protein] + Acyl carrier protein + CO2  (cytosol)
   Genes: WP_031471299.1 or WP_031471303.1

39. 3-oxoacyl-[acyl-carrier-protein] reductase (n-C18:1) (3OAR181), EC 1.1.1.100
   3-oxo-cis-vacc-11-enoyl-[acyl-carrier protein] + H+ + NADPH => (R)-3-hydroxy-cis-vacc-11-enoyl-[acyl-carrier protein] + NADP+  (cytosol)
   Genes: WP_031471300.1 or WP_031472581.1 or WP_031474052.1 or WP_081844058.1

40. 3-hydroxyacyl-[acyl-carrier-protein] dehydratase (n-C18:1) (3HAD181), EC 4.2.1.61
   (R)-3-hydroxy-cis-vacc-11-enoyl-[acyl-carrier protein] => H2O + Trans-3-cis-11-vacceoyl-[acyl-carrier protein]  (cytosol)
   Genes: WP_031471298.1

41. Enoyl-[acyl-carrier-protein] reductase (NADH) (n-C18:1) (EAR181x), EC 1.3.1.9
   H+ + NADH + Trans-3-cis-11-vacceoyl-[acyl-carrier protein] => NAD+ + Cis-octadec-11-enoyl-[acyl-carrier protein] (n-C18:1)  (cytosol)
   Genes: WP_031471302.1

42. Acyl-[acyl-carrier-protein] synthetase  (n-C16:0) (AACPS3), EC 6.2.1.20
   Acyl carrier protein + ATP + Hexadecanoate (n-C16:0) => AMP + Palmitoyl-ACP (n-C16:0ACP) + Diphosphate  (cytosol)

43. Acyl-[acyl-carrier-protein] synthetase  (n-C16:1) (AACPS4)
   Acyl carrier protein + ATP + Hexadecenoate (n-C16:1) => AMP + Cis-hexadec-9-enoyl-[acyl-carrier protein] (n-C16:1) + Diphosphate  (cytosol)

44. Acyl-[acyl-carrier-protein] synthetase  (n-C18:1) (AACPS5)
   Acyl carrier protein + ATP + Octadecenoate (n-C18:1) => AMP + Cis-octadec-11-enoyl-[acyl-carrier protein] (n-C18:1) + Diphosphate  (cytosol)

45. Acyl-[acyl-carrier-protein] synthetase  (n-C18:0) (AACPS6), EC 6.2.1.20
   Acyl carrier protein + ATP + Octadecanoate (n-C18:0) => AMP + Octadecanoyl-ACP (n-C18:0ACP) + Diphosphate  (cytosol)

46. Acyl-[acyl-carrier-protein] synthetase  (n-C12:0) (AACPS7), EC 6.2.1.
   Acyl carrier protein + ATP + Dodecanoate (n-C12:0) => AMP + Dodecanoyl-ACP (n-C12:0ACP) + Diphosphate  (cytosol)

47. Acyl-[acyl-carrier-protein] synthetase  (n-C10:0) (AACPS8), EC 6.2.1.20
   Acyl carrier protein + ATP + Decanoate (n-C10:0) => AMP + Decanoyl-ACP (n-C10:0ACP) + Diphosphate  (cytosol)

48. Trans-2-decenoyl-ACP isomerase (T2DECAI)
   Trans-Dec-2-enoyl-[acyl-carrier protein] <=> Cis-dec-3-enoyl-[acyl-carrier protein] (n-C10:1)  (cytosol)

49. 3-oxoacyl-[acyl-carrier-protein] synthase (n-C12:1) (3OAS121), EC 2.3.1.41
   Cis-dec-3-enoyl-[acyl-carrier protein] (n-C10:1) + H+ + Malonyl-[acyl-carrier protein] => 3-oxo-cis-dodec-5-enoyl-[acyl-carrier protein] + Acyl carrier protein + CO2  (cytosol)
   Genes: WP_031471299.1 or WP_031471303.1

50. 3-oxoacyl-[acyl-carrier-protein] reductase (n-C12:1) (3OAR121), EC 1.1.1.100
   3-oxo-cis-dodec-5-enoyl-[acyl-carrier protein] + H+ + NADPH => (R)-3-hydroxy-cis-dodec-5-enoyl-[acyl-carrier protein] + NADP+  (cytosol)
   Genes: WP_031471300.1 or WP_031472581.1 or WP_031474052.1 or WP_081844058.1

51. 3-hydroxyacyl-[acyl-carrier-protein] dehydratase (n-C12:1) (3HAD121), EC 4.2.1.61
   (R)-3-hydroxy-cis-dodec-5-enoyl-[acyl-carrier protein] => H2O + Trans-3-cis-5-dodecenoyl-[acyl-carrier protein]  (cytosol)
   Genes: WP_031471298.1

52. Enoyl-[acyl-carrier-protein] reductase (NADH) (n-C12:1) (EAR121x), EC 1.3.1.9
   H+ + NADH + Trans-3-cis-5-dodecenoyl-[acyl-carrier protein] => Cis-dodec-5-enoyl-[acyl-carrier protein] (n-C12:1) + NAD+  (cytosol)
   Genes: WP_031471302.1

53. 3-oxoacyl-[acyl-carrier-protein] synthase (n-C14:1) (3OAS141), EC 2.3.1.41
   Cis-dodec-5-enoyl-[acyl-carrier protein] (n-C12:1) + H+ + Malonyl-[acyl-carrier protein] => 3-oxo-cis-myristol-7-eoyl-[acyl-carrier protein] + Acyl carrier protein + CO2  (cytosol)
   Genes: WP_031471299.1 or WP_031471303.1

54. 3-oxoacyl-[acyl-carrier-protein] reductase (n-C14:1) (3OAR141), EC 1.1.1.100
   3-oxo-cis-myristol-7-eoyl-[acyl-carrier protein] + H+ + NADPH => (R)-3-hydroxy-cis-myristol-7-eoyl-[acyl-carrier protein] + NADP+  (cytosol)
   Genes: WP_031471300.1 or WP_031472581.1 or WP_031474052.1 or WP_081844058.1

55. 3-hydroxyacyl-[acyl-carrier-protein] dehydratase (n-C14:1) (3HAD141), EC 4.2.1.61
   (R)-3-hydroxy-cis-myristol-7-eoyl-[acyl-carrier protein] => H2O + Trans-3-cis-7-myristoleoyl-[acyl-carrier protein]  (cytosol)
   Genes: WP_031471298.1

56. Enoyl-[acyl-carrier-protein] reductase (NADH) (n-C14:1) (EAR141x), EC 1.3.1.9
   H+ + NADH + Trans-3-cis-7-myristoleoyl-[acyl-carrier protein] => NAD+ + Cis-tetradec-7-enoyl-[acyl-carrier protein] (n-C14:1)  (cytosol)
   Genes: WP_031471302.1

57. D-alanine-D-alanine ligase (reversible) (ALAALAr), EC 6.3.2.4
   2 D-Alanine + ATP <=> ADP + D-Alanyl-D-alanine + H+ + Phosphate  (cytosol)
   Genes: WP_038288189.1

58. UDP-N-acetylmuramoyl-L-alanyl-D-glutamyl-meso-2,6-diaminopimeloyl-D-alanyl-D-alanine synthetase (UGMDDS), EC 6.3.2.10
   D-Alanyl-D-alanine + ATP + UDP-N-acetylmuramoyl-L-alanyl-D-gamma-glutamyl-meso-2,6-diaminopimelate => ADP + H+ + Phosphate + UDP-N-acetylmuramoyl-L-alanyl-D-glutamyl-meso-2,6-diaminopimeloyl-D-alanyl-D-alanine  (cytosol)
   Genes: WP_031471581.1

59. Phospho-N-acetylmuramoyl-pentapeptide-transferase (meso-2,6-diaminopimelate) (PAPPT3), EC 2.7.8.13
   Undecaprenyl phosphate + UDP-N-acetylmuramoyl-L-alanyl-D-glutamyl-meso-2,6-diaminopimeloyl-D-alanyl-D-alanine => Undecaprenyl-diphospho-N-acetylmuramoyl-L-alanyl-D-glutamyl-meso-2,6-diaminopimeloyl-D-alanyl-D-alanine + UMP  (cytosol)
   Genes: WP_031472732.1

60. UDP-N-acetylglucosamine-N-acetylmuramyl-(pentapeptide)pyrophosphoryl-undecaprenol N-acetylglucosamine transferase (UAGPT3), EC 2.4.1.227
   UDP-N-acetyl-D-glucosamine + Undecaprenyl-diphospho-N-acetylmuramoyl-L-alanyl-D-glutamyl-meso-2,6-diaminopimeloyl-D-alanyl-D-alanine => H+ + Undecaprenyl-diphospho-N-acetylmuramoyl-(N-acetylglucosamine)-L-ala-D-glu-meso-2,6-diaminopimeloyl-D-ala-D-ala + UDP  (cytosol)
   Genes: WP_031473618.1

61. Ethanolamine ammonia-lyase (ETHAAL), EC 4.3.1.7
   Ethanolamine => Acetaldehyde + Ammonium  (cytosol)

62. Fatty-acid-CoA thioesterase (decanoate) (FACOAE100), EC 3.1.2.2
   Decanoyl-CoA (n-C10:0CoA) + H2O => CoA + Decanoate (n-C10:0) + H+  (cytosol)

63. Fatty-acid-CoA thioesterase (tetradecanoate) (FACOAE140), EC 3.1.2.2
   H2O + Tetradecanoyl-CoA (n-C14:0CoA) => CoA + H+ + Tetradecanoate (n-C14:0)  (cytosol)

64. Fatty-acid-CoA thioesterase (tetradecenoate) (FACOAE141)
   H2O + Tetradecenoyl-CoA (n-C14:1CoA) => CoA + H+ + Tetradecenoate (n-C14:1)  (cytosol)

65. Fatty-acid-CoA thioesterase (hexadecanoate) (FACOAE160), EC 3.1.2.22
   H2O + Palmitoyl-CoA (n-C16:0CoA) => CoA + H+ + Hexadecanoate (n-C16:0)  (cytosol)

66. Fatty-acid-CoA ligase (dodecanoate transport via vectoral Co-A coupling) (FACOAL120t2pp)
   ATP [cytosol] + CoA [cytosol] + Dodecanoate (n-C12:0) [periplasm] + H+ [periplasm] => AMP [cytosol] + Dodecanoyl-CoA (n-C12:0CoA) [cytosol] + H+ [cytosol] + Diphosphate [cytosol]

67. Fatty-acid-CoA ligase (hexadecenoate transport via vectoral Co-A coupling) (FACOAL161t2pp)
   ATP [cytosol] + CoA [cytosol] + H+ [periplasm] + Hexadecenoate (n-C16:1) [periplasm] => AMP [cytosol] + H+ [cytosol] + Hexadecenoyl-CoA (n-C16:1CoA) [cytosol] + Diphosphate [cytosol]

68. Fatty-acid-CoA thioesterase (hexadecenoate) (FACOAE161)
   H2O + Hexadecenoyl-CoA (n-C16:1CoA) => CoA + H+ + Hexadecenoate (n-C16:1)  (cytosol)

69. Fatty-acid-CoA ligase (octadecanoate transport via vectoral Co-A coupling) (FACOAL180t2pp)
   ATP [cytosol] + CoA [cytosol] + H+ [periplasm] + Octadecanoate (n-C18:0) [periplasm] => AMP [cytosol] + H+ [cytosol] + Diphosphate [cytosol] + Stearoyl-CoA (n-C18:0CoA) [cytosol]

70. Fatty-acid-CoA ligase (octadecenoate transport via vectoral Co-A coupling) (FACOAL181t2pp)
   ATP [cytosol] + CoA [cytosol] + H+ [periplasm] + Octadecenoate (n-C18:1) [periplasm] => AMP [cytosol] + H+ [cytosol] + Octadecenoyl-CoA (n-C18:1CoA) [cytosol] + Diphosphate [cytosol]

71. Glucosamine-1-phosphate N-acetyltransferase (G1PACT), EC 2.3.1.157
   Acetyl-CoA + D-Glucosamine 1-phosphate => N-Acetyl-D-glucosamine 1-phosphate + CoA + H+  (cytosol)
   Genes: WP_031471796.1 or WP_031472511.1

72. UDP-N-acetylglucosamine diphosphorylase (UAGDP), EC 2.7.7.23
   N-Acetyl-D-glucosamine 1-phosphate + H+ + UTP => Diphosphate + UDP-N-acetyl-D-glucosamine  (cytosol)
   Genes: WP_031471796.1 or WP_031472511.1

73. UDP-N-acetylglucosamine 1-carboxyvinyltransferase (UAGCVT), EC 2.5.1.7
   Phosphoenolpyruvate + UDP-N-acetyl-D-glucosamine => Phosphate + UDP-N-acetyl-3-O-(1-carboxyvinyl)-D-glucosamine  (cytosol)
   Genes: WP_031471944.1

74. UDP-N-acetylenolpyruvoylglucosamine reductase (UAPGR), EC 1.3.1.98
   H+ + NADPH + UDP-N-acetyl-3-O-(1-carboxyvinyl)-D-glucosamine => NADP+ + UDP-N-acetylmuramate  (cytosol)
   Genes: WP_031471120.1

75. UDP-N-acetylmuramoyl-L-alanine synthetase (UAMAS), EC 6.3.2.8
   L-Alanine + ATP + UDP-N-acetylmuramate => ADP + H+ + Phosphate + UDP-N-acetylmuramoyl-L-alanine  (cytosol)
   Genes: WP_031473648.1

76. UDP-N-acetylmuramoyl-L-alanyl-D-glutamate synthetase (UAMAGS), EC 6.3.2.9
   ATP + D-Glutamate + UDP-N-acetylmuramoyl-L-alanine => ADP + H+ + Phosphate + UDP-N-acetylmuramoyl-L-alanyl-D-glutamate  (cytosol)
   Genes: WP_031472730.1

77. UDP-N-acetylmuramoyl-L-alanyl-D-glutamyl-meso-2,6-diaminopimelate synthetase (UAAGDS), EC 6.3.2.13
   Meso-2,6-Diaminoheptanedioate + ATP + UDP-N-acetylmuramoyl-L-alanyl-D-glutamate => ADP + H+ + Phosphate + UDP-N-acetylmuramoyl-L-alanyl-D-gamma-glutamyl-meso-2,6-diaminopimelate  (cytosol)
   Genes: WP_031471582.1 or WP_031472343.1

78. Alpha-D-glucose cytidylyltransferase (G1PCTYT), EC 2.7.7.33
   CTP + D-Glucose 1-phosphate + H+ <=> Diphosphate + CDP-glucose  (cytosol)
   Genes: WP_031472414.1

79. CDP glucose 4 6 dehydratase (CDPGLC46DH), EC 4.2.1.45
   CDP-glucose => H2O + CDP-4-dehydro-6-deoxy-D-glucose  (cytosol)

80. CDP 4 dehydro 6 deoxyglucose reductase (CDP4D6DGLCRx)
   H+ + NADH + CDP-4-dehydro-6-deoxy-D-glucose => H2O + NAD+ + CDP-4-dehydro-3-6-dideoxy-D-glucose  (cytosol)

81. CDP abequose synthase (CDPABEQS)
   H+ + NADH + CDP-4-dehydro-3-6-dideoxy-D-glucose => NAD+ + CDP-abequose  (cytosol)

82. Abequosyl transferase (UDCPAT)
   CDP-abequose + Undecaprenyl diphosphate galactose-rhamnose-mannose => CDP + H+ + Undecaprenyl diphosphate galactose-rhamnose-mannose-abequose  (cytosol)

83. O-antigen Acetyl-Transferase (OACT)
   Acetyl-CoA + Undecaprenyl diphosphate galactose-rhamnose-mannose-abequose => CoA + Undecaprenyl diphosphate galactose-rhamnose-mannose-abequose-acetyl  (cytosol)

84. Glucose-1-phosphate thymidylyltransferase (G1PTT), EC 2.7.7.24
   DTTP + D-Glucose 1-phosphate + H+ => DTDPglucose + Diphosphate  (cytosol)
   Genes: WP_031472414.1 or WP_031473956.1

85. DTDPglucose 4,6-dehydratase (TDPGDH), EC 4.2.1.46
   DTDPglucose => DTDP-4-dehydro-6-deoxy-D-glucose + H2O  (cytosol)
   Genes: WP_031472416.1 or WP_031473958.1 or WP_081844274.1

86. DTDP-4-dehydrorhamnose 3,5-epimerase (TDPDRE), EC 5.1.3.13
   DTDP-4-dehydro-6-deoxy-D-glucose => DTDP-4-dehydro-6-deoxy-L-mannose  (cytosol)
   Genes: WP_031471608.1 or WP_031472531.1

87. DTDP-4-dehydrorhamnose reductase (TDPDRR), EC 1.1.1.133
   DTDP-4-dehydro-6-deoxy-L-mannose + H+ + NADPH => DTDP-L-rhamnose + NADP+  (cytosol)
   Genes: WP_031472553.1

88. Rhamnosyl transferase (UDCPRT)
   DTDP-L-rhamnose + Undecaprenyl diphosphate galactose => DTDP + H+ + Undecaprenyl diphosphate galactose-rhamnose  (cytosol)

89. Mannosyl transferase (UDCPMT)
   GDP-D-mannose + Undecaprenyl diphosphate galactose-rhamnose => GDP + H+ + Undecaprenyl diphosphate galactose-rhamnose-mannose  (cytosol)

90. UTP-glucose-1-phosphate uridylyltransferase (irreversible) (GALUi), EC 2.7.7.9
   D-Glucose 1-phosphate + H+ + UTP => Diphosphate + UDPglucose  (cytosol)
   Genes: WP_031474379.1

91. UDPglucose 6-dehydrogenase (UDPGD), EC 1.1.1.22
   H2O + 2 NAD+ + UDPglucose => 3 H+ + 2 NADH + UDP-D-glucuronate  (cytosol)
   Genes: WP_031472672.1

92. Glutamine-fructose-6-phosphate transaminase (GF6PTA), EC 2.6.1.16
   D-Fructose 6-phosphate + L-Glutamine => D-Glucosamine 6-phosphate + L-Glutamate  (cytosol)
   Genes: WP_031475035.1

93. Phosphoglucosamine mutase (PGAMT), EC 5.4.2.10
   D-Glucosamine 1-phosphate <=> D-Glucosamine 6-phosphate  (cytosol)
   Genes: WP_031472555.1

94. Glutamate racemase (GLUR), EC 5.1.1.3
   D-Glutamate <=> L-Glutamate  (cytosol)
   Genes: WP_031474167.1

95. Murein D,D-carboxypeptidase (murein5p3p) (periplasm) (MDDCP5ex), EC 3.4.16.4
   H2O + Two linked disacharide pentapeptide and tripeptide murein units (uncrosslinked, middle of chain) => D-Alanine + Two linked disacharide tetrapeptide and tripeptide murein units (uncrosslinked, middle of chain)  (extracellular space)
   Genes: WP_051684605.1 or WP_051684625.1

96. Murein polymerizing transglycosylase (MPTGex)
   2 Undecaprenyl-diphospho-N-acetylmuramoyl-(N-acetylglucosamine)-L-ala-D-glu-meso-2,6-diaminopimeloyl-D-ala-D-ala => 2 H+ + Two linked disacharide pentapeptide murein units (uncrosslinked, middle of chain) + 2 Undecaprenyl diphosphate  (extracellular space)
   Genes: WP_081844253.1

97. Murein crosslinking transpeptidase 1A:(A2pm->D-ala) (periplasm) (MCTP1Aex)
   Two linked disacharide pentapeptide murein units (uncrosslinked, middle of chain) => D-Alanine + Two disacharide linked murein units, pentapeptide crosslinked tetrapeptide (A2pm->D-ala) (middle of chain)  (extracellular space)
   Genes: WP_081844253.1

98. Murein D,D-carboxypeptidase (murein5px4p) (periplasm) (MDDCP1ex), EC 3.4.16.4
   H2O + Two disacharide linked murein units, pentapeptide crosslinked tetrapeptide (A2pm->D-ala) (middle of chain) => D-Alanine + Two disacharide linked murein units, tetrapeptide corsslinked tetrapeptide (A2pm->D-ala) (middle of chain)  (extracellular space)
   Genes: WP_051684605.1 or WP_051684625.1

99. Murein crosslinking transpeptidase 1B:(A2pm->A2pm) (periplasm) (MCTP1Bex)
   Two linked disacharide pentapeptide murein units (uncrosslinked, middle of chain) => D-Alanyl-D-alanine + Two disacharide linked murein units, pentapeptide corsslinked tripeptide (A2pm->A2pm) (middle of chain)  (extracellular space)
   Genes: WP_081844253.1

100. Murein D,D-carboxypeptidase (murein5p5p) (periplasm) (MDDCP3ex), EC 3.4.16.4
   H2O + Two linked disacharide pentapeptide murein units (uncrosslinked, middle of chain) => D-Alanine + Two linked disacharide pentapeptide and tetrapeptide murein units (uncrosslinked, middle of chain)  (extracellular space)
   Genes: WP_051684605.1 or WP_051684625.1

101. Murein D,D-carboxypeptidase (murein5p4p) (periplasm) (MDDCP4ex), EC 3.4.16.4
   H2O + Two linked disacharide pentapeptide and tetrapeptide murein units (uncrosslinked, middle of chain) => D-Alanine + Two linked disacharide tetrapeptide murein units (uncrosslinked, middle of chain)  (extracellular space)
   Genes: WP_051684605.1 or WP_051684625.1

102. Murein polymerizing transglycosylase 2 (three linked units) (MPTG2ex)
   Two linked disacharide pentapeptide murein units (uncrosslinked, middle of chain) + Undecaprenyl-diphospho-N-acetylmuramoyl-(N-acetylglucosamine)-L-ala-D-glu-meso-2,6-diaminopimeloyl-D-ala-D-ala => H+ + Three linked disacharide pentapeptide murein units (uncrosslinked, middle of chain) + Undecaprenyl diphosphate  (extracellular space)
   Genes: WP_081844253.1

103. Murein crosslinking transpeptidase 1A:(A2pm->D-ala) (periplasm) (MCTP2Aex)
   Three linked disacharide pentapeptide murein units (uncrosslinked, middle of chain) => 2 D-Alanine + Three disacharide linked murein units (pentapeptide crosslinked tetrapeptide (A2pm->D-ala) tetrapeptide corsslinked tetrapeptide (A2pm->D-ala)) (middle of chain)  (extracellular space)
   Genes: WP_081844253.1

104. Murein D,D-carboxypeptidase (murein5px4px4p) (periplasm) (MDDCP2ex), EC 3.4.16.4
   H2O + Three disacharide linked murein units (pentapeptide crosslinked tetrapeptide (A2pm->D-ala) tetrapeptide corsslinked tetrapeptide (A2pm->D-ala)) (middle of chain) => D-Alanine + Three disacharide linked murein units (tetrapeptide crosslinked tetrapeptide (A2pm->D-ala) & tetrapeptide corsslinked tetrapeptide (A2pm->D-ala)) (middle of chain)  (extracellular space)
   Genes: WP_051684605.1 or WP_051684625.1

105. Undecaprenyl-diphosphatase (periplasm) (UDCPDPex)
   H2O + Undecaprenyl diphosphate => H+ + Phosphate + Undecaprenyl phosphate  (extracellular space)
   Genes: WP_031472537.1

106. Undecaprenyl-diphosphatase (UDCPDP)
   H2O + Undecaprenyl diphosphate => H+ + Phosphate + Undecaprenyl phosphate  (cytosol)
   Genes: WP_031472537.1

107. Undecaprenol-phosphate galactosephosphotransferase (UDCPGT)
   2 H+ + Undecaprenyl phosphate + UDPgalactose => UMP + Undecaprenyl diphosphate galactose  (cytosol)

108. GDP-mannose phyrophosphatase (GDPMNP), EC 3.6.1.21
   GDP-D-mannose + H2O => GMP + 2 H+ + D-Mannose 1-phosphate  (cytosol)

109. Mannose-1-phosphate guanylyltransferase (GDP) (MAN1PT2), EC 2.7.7.22
   GDP + H+ + D-Mannose 1-phosphate => GDP-D-mannose + Phosphate  (cytosol)
   Genes: WP_031472400.1

Genes: WP_031471298.1, WP_031471300.1, WP_031472581.1, WP_031474052.1, WP_081844058.1, WP_031471299.1, WP_031471303.1, WP_038288189.1, WP_031471302.1, WP_031471796.1, WP_031472511.1, WP_031472414.1, WP_031473956.1, WP_031474379.1, WP_031475035.1, WP_031474167.1, WP_031472400.1, WP_081844253.1, WP_051684605.1, WP_051684625.1, WP_031472732.1, WP_031472555.1, WP_031471608.1, WP_031472531.1, WP_031472553.1, WP_031472416.1, WP_031473958.1, WP_081844274.1, WP_031471582.1, WP_031472343.1, WP_031471944.1, WP_031473618.1, WP_031472730.1, WP_031473648.1, WP_031471120.1, WP_031472537.1, WP_031472672.1, WP_031471581.1